MapMan bin: Redox homeostasis > glutathione-based redox regulation > glutathione S-transferase activities
Species: Carica papaya
Database: MapMan bin assignment (PLAZA 5.0)
Identifier: 10.3.3
Parent bin: Redox homeostasis > glutathione-based redox regulation
Child terms with annotated genes: Redox homeostasis > glutathione-based redox regulation > glutathione S-transferase activities > class zeta glutathione S-transferase (2); Redox homeostasis > glutathione-based redox regulation > glutathione S-transferase activities > class theta glutathione S-transferase (1); Redox homeostasis > glutathione-based redox regulation > glutathione S-transferase activities > class tau glutathione S-transferase (24); Redox homeostasis > glutathione-based redox regulation > glutathione S-transferase activities > class phi glutathione S-transferase (5); Redox homeostasis > glutathione-based redox regulation > glutathione S-transferase activities > class lambda glutathione S-transferase (4); Redox homeostasis > glutathione-based redox regulation > glutathione S-transferase activities > class TCHQD glutathione S-transferase (1)

Redox homeostasis > glutathione-based redox regulation > glutathione S-transferase activities > class zeta glutathione S-transferase (2):
Cpa.g.sc17.27 Cpa.g.sc18.114

Redox homeostasis > glutathione-based redox regulation > glutathione S-transferase activities > class theta glutathione S-transferase (1):
- Cpa.g.sc74.18

Redox homeostasis > glutathione-based redox regulation > glutathione S-transferase activities > class tau glutathione S-transferase (24):
Cpa.g.sc73.70, Cpa.g.sc6425.1, Cpa.g.c45860, Cpa.g.c35667, Cpa.g.sc59.59, Cpa.g.sc59.60, Cpa.g.sc56.64, Cpa.g.sc17.237, Cpa.g.sc178.28, Cpa.g.sc56.63, Cpa.g.sc77.108, Cpa.g.sc77.109, Cpa.g.sc44.56, Cpa.g.sc59.58, Cpa.g.sc17.238, Cpa.g.sc1.379, Cpa.g.sc25.210, Cpa.g.sc73.67, Cpa.g.c36888, Cpa.g.sc1.380, Cpa.g.c34243, Cpa.g.sc87.74, Cpa.g.sc2.291, Cpa.g.sc77.103

Redox homeostasis > glutathione-based redox regulation > glutathione S-transferase activities > class phi glutathione S-transferase (5):
- Cpa.g.sc9.200
- Cpa.g.sc26.249
- Cpa.g.sc9.201
- Cpa.g.sc1612.1
- Cpa.g.sc50.116

Redox homeostasis > glutathione-based redox regulation > glutathione S-transferase activities > class lambda glutathione S-transferase (4):
- Cpa.g.sc1.295
- Cpa.g.sc114.36
- Cpa.g.sc114.37
- Cpa.g.sc114.38

Redox homeostasis > glutathione-based redox regulation > glutathione S-transferase activities > class TCHQD glutathione S-transferase (1):
- Cpa.g.sc26.314
